A KEGG organism pathway
Organism: Rhodovulum sp. P5 (Prokaryotes > Bacteria > Alphaproteobacteria > Rhodovulum)
Derived from the reference map by orthology, which does not show that the pathway is active here.

[Reaction sequence 1 (genes listed for only part of it)]
1) D-Glucose 1-phosphate => dTDP-glucose. dTTP + D-Glucose 1-phosphate <=> Diphosphate + dTDP-glucose (R02328, EC 2.7.7.24). Catalysed by glucose-1-phosphate thymidylyltransferase: RGUI_4212.
2) dTDP-glucose => dTDP-4-oxo-6-deoxy-D-glucose. Reaction R06513. No gene is listed for this step.
3) dTDP-4-oxo-6-deoxy-D-glucose <=> dTDP-4-dehydro-beta-L-rhamnose (R06514, EC 5.1.3.13). Catalysed by dTDP-4-dehydrorhamnose 3,5-epimerase: RGUI_4220.
4) dTDP-4-dehydro-beta-L-rhamnose => dTDP-L-rhamnose. dTDP-L-rhamnose + NADP+ <=> dTDP-4-dehydro-beta-L-rhamnose + NADPH + H+ (R02777, EC 1.1.1.133). Catalysed by dTDP-4-dehydrorhamnose reductase: RGUI_4222.

[Further reactions]
- D-Glucose 1-phosphate <=> D-Glucose 6-phosphate (R08639, EC 5.4.2.2). Catalysed by phosphoglucomutase: RGUI_1793.
- 1D-myo-Inositol 3-phosphate => myo-Inositol. 1D-myo-Inositol 3-phosphate + H2O <=> myo-Inositol + Orthophosphate (R01187, EC 3.1.3.25). Catalysed by myo-inositol-1(or 4)-monophosphatase: RGUI_3284, RGUI_3698.
- D-Glucose => D-Glucose 6-phosphate. ATP + D-Glucose <=> ADP + D-Glucose 6-phosphate (R00299, EC 2.7.1.2). Catalysed by glucokinase: RGUI_3518.

Name of this pathway: Streptomycin biosynthesis - Rhodovulum sp. P5
KEGG pathway rhc00521
Class: Metabolism > Biosynthesis of other secondary metabolites
